One subsystem of Gut microbiome atlas model msp_0201, a genome-scale metabolic model of Akkermansia sp. KLE1605 (metagenomic species pangenome msp_0201): 15 reactions.
The model file names no subsystems; reactions are grouped by the subsystem or pathway that their identifiers have in BiGG, VMH, KEGG or MetaCyc, so a group may be only a fragment of its pathway.

1. 2-Dehydro-3-deoxy-D-octonate-8-phosphate, EC 2.5.1.55, 4.1.2.16
   H2O + Phosphoenolpyruvate + D-Arabinose5-phosphate → Phosphate + H+ + 3-Deoxy-D-manno-octulosonate8-phosphate  (cytosol)

2. CTP:3-deoxy-D-manno-octulosonate cytidylyltransferase, EC 2.7.7.38
   CTP + KDO → PPi + CMP-KDO  (cytosol)

3. 3-deoxy-D-manno-octulosonic acid transferase, EC 2.-.-.-
   CMP-KDO + Lipid IV(A) ⇌ CMP + KDO-lipid IV(A)  (cytosol)

4. 3-deoxy-D-manno-octulosonic acid transferase, EC 2.-.-.-
   CMP-KDO + KDO-lipid IV(A) ⇌ CMP + kdo2-lipid iva  (cytosol)

5. Endotoxin Synthesis (lauroyl transferase), EC 2.3.1.-
   kdo2-lipid iva + Dodecanoyl-ACP → Lauroyl-KDO2-lipid IV(A) + ACP  (cytosol)

6. sedoheptulose 7-phosphate isomerase, EC 5.-.-.-
   Sedoheptulose7-phosphate ⇌ D-Glycero-D-manno-heptose7-phosphate  (cytosol)

7. D-glycero-D-manno-heptose 7-phosphate kinase, EC 2.7.-.-, 2.7.1.-
   ATP + D-Glycero-D-manno-heptose7-phosphate → ADP + D-Glycero-D-manno-heptose1-7-bisphosphate  (cytosol)

8. D-glycero-D-manno-heptose 1,7-bisphosphate phosphatase, EC 3.1.-.-
   H2O + D-Glycero-D-manno-heptose1-7-bisphosphate → Phosphate + H+ + D-Glycero-D-manno-heptose1-phosphate  (cytosol)

9. D-glycero-D-manno-hepose 1-phosphate adenyltransferase, EC 2.7.-.-, 2.7.7.-
   ATP + D-Glycero-D-manno-heptose1-phosphate ⇌ PPi + ADP-D-glycero-D-manno-heptose  (cytosol)

10. ADP-D-glycero-D-manno-heptose 6-epimerase, EC 5.1.3.20
   ADP-D-glycero-D-manno-heptose ⇌ ADP-L-glycero-D-manno-heptose  (cytosol)

11. (R)-3-Hydroxytetradecanoly-[acyl-carrier-protein]:UDP-N-acetyl-, EC 2.3.1.129
   UDP-N-acetylglucosamine + HMA → UDP-3-O-(beta-hydroxymyristoyl)-N-acetylglucosamine + ACP  (cytosol)

12. UDP-3-O-acetylglucosamine deacetylase, EC 3.5.1.-
   H2O + UDP-3-O-(beta-hydroxymyristoyl)-N-acetylglucosamine → Acetate + UDP-3-O-(beta-hydroxymyristoyl)-D-glucosamine  (cytosol)

13. UDP-3-O-(3-hydroxymyristoyl)glucosamine acyltransferase, EC 2.3.1.-
   UDP-3-O-(beta-hydroxymyristoyl)-D-glucosamine + HMA → H+ + UDP-2,3-bis(3-hydroxytetradecanoyl)glucosamine + ACP  (cytosol)

14. UDP-2,3-bis(3-hydroxytetradecanoyl)-beta-D-glucosamine:2,3-bis-(3-, EC 2.4.1.182
   UDP-2,3-bis(3-hydroxytetradecanoyl)glucosamine + Lipid X ⇌ UDP + Lipid A disaccharide  (cytosol)

15. ATP:2,3,2',3'-tetrakis(3-hydroxytetradecanoyl)-D-glucosaminyl-beta-, EC 2.7.1.130
   ATP + Lipid A disaccharide → ADP + Lipid IV(A)  (cytosol)

Subsystem: Lipopolysaccharide biosynthesis